Organism: Viridibacillus arenosi FSL R5-213. Proteins placed by automatic annotation (unreviewed entries).

Member: mannonate dehydratase (EC 4.2.1.8). Genes: uxuA (C176_04958, W4F5D1)
  D-mannonate = 2-dehydro-3-deoxy-D-gluconate + H2O [RHEA:20097]

Pathway: pentose and glucuronate interconversion (carbohydrate metabolism) in Viridibacillus arenosi FSL R5-213.
